Organism: Streptomyces tsukubensis NRRL18488. Proteins placed by automatic annotation (unreviewed entries).

Sub-pathway: L-methionine from S-methyl-5-thio-alpha-D-ribose 1-phosphate
Step 1 of 6: S-methyl-5-thioribose-1-phosphate isomerase (EC 5.3.1.23). Genes: mtnA (STSU_022825, I2MZ44)
  5-(methylsulfanyl)-alpha-D-ribose 1-phosphate = 5-(methylsulfanyl)-D-ribulose 1-phosphate [RHEA:19989]

Pathway: L-methionine biosynthesis via salvage pathway (amino-acid biosynthesis) in Streptomyces tsukubensis NRRL18488.
